Pentose phosphate pathway in Cyanobacterium aponinum PCC 10605

Class: Carbohydrate degradation. Proteins placed by automatic annotation (unreviewed entries).

Sub-pathway: D-ribose 5-phosphate from D-ribulose 5-phosphate (non-oxidative stage)
Step 1 of 1: ribose-5-phosphate isomerase (EC 5.3.1.6). Genes: rpiA (Cyan10605_2861, K9Z869)
  aldehydo-D-ribose 5-phosphate = D-ribulose 5-phosphate [RHEA:14657]

Sub-pathway: D-glyceraldehyde 3-phosphate and beta-D-fructose 6-phosphate from D-ribose 5-phosphate and D-xylulose 5-phosphate (non-oxidative stage)
Step 2 of 3: transaldolase (EC 2.2.1.2). Genes: tal (Cyan10605_2478, K9Z5Z0)
  D-sedoheptulose 7-phosphate + D-glyceraldehyde 3-phosphate = D-erythrose 4-phosphate + beta-D-fructose 6-phosphate [RHEA:17053]

Sub-pathway: D-ribulose 5-phosphate from D-glucose 6-phosphate (oxidative stage)
Step 1 of 3: glucose-6-phosphate dehydrogenase (NADP(+)) (EC 1.1.1.49); glucose-6-phosphate dehydrogenase [NAD(P)(+)] (EC 1.1.1.363). Genes: zwf (Cyan10605_0796, K9Z188)
  D-glucose 6-phosphate + NADP(+) = 6-phospho-D-glucono-1,5-lactone + NADPH + H(+) [RHEA:15841]
Step 2 of 3: 6-phosphogluconolactonase (EC 3.1.1.31). Genes: pgl (Cyan10605_0392, K9Z002)
  6-phospho-D-glucono-1,5-lactone + H2O = 6-phospho-D-gluconate + H(+) [RHEA:12556]
Step 3 of 3: phosphogluconate dehydrogenase (NADP(+)-dependent, decarboxylating) (EC 1.1.1.44). Genes: Cyan10605_0632 (K9Z0Q4)
  6-phospho-D-gluconate + NADP(+) = D-ribulose 5-phosphate + CO2 + NADPH [RHEA:10116]
